Organism: Paraburkholderia phymatum STM815. Proteins placed by automatic annotation (unreviewed entries).

Member: tRNA (guanine(46)-N(7))-methyltransferase (EC 2.1.1.33). Genes: trmB (Bphy_0606, B2JEC0)
  guanosine(46) in tRNA + S-adenosyl-L-methionine = N(7)-methylguanosine(46) in tRNA + S-adenosyl-L-homocysteine [RHEA:42708]

Pathway: N(7)-methylguanine-tRNA biosynthesis (trna modification) in Paraburkholderia phymatum STM815.
